Organism: Ictidomys tridecemlineatus
Source: Rat Genome Database Pathway Ontology annotations
Evidence codes: ISO sequence orthology

Genes annotated directly (3):
- G6pd (glucose-6-phosphate dehydrogenase): ISO PMID:15466941
- Pgd (phosphogluconate dehydrogenase): ISO PMID:15466941
- Pgls (6-phosphogluconolactonase): ISO PMID:971315

Pathway: pentose phosphate pathway - oxidative phase
The oxidative (linear) phase of the pentose phosphate pathway involves the oxidation and decarboxylation of glucose-6-phosphate to produce the 5 carbon sugar ribulose-5-phosphate with the generation of NADPH.
Identifier: PW:0000573
Parent terms: is a glucose oxidation pathway; part of pentose phosphate pathway
